Pbr013289.1 targets
Pyrus bretschneideri, PlantRegMap

Method: promoter scan with the factor's binding motif, no further support

Genes with the motif in their promoter (491):
Pbr000015.1, Pbr000021.1, Pbr000022.1, Pbr000064.1, Pbr000303.1, Pbr000329.1, Pbr000397.1, Pbr000399.1, Pbr000490.1, Pbr000591.1, Pbr000595.2, Pbr000598.1, Pbr000625.1, Pbr000780.1, Pbr000794.1, Pbr000795.1, Pbr000857.1, Pbr000874.1, Pbr000919.1, Pbr000988.3, Pbr001032.1, Pbr001183.1, Pbr001213.1, Pbr001234.1, Pbr001276.1,
Pbr001443.1, Pbr001663.1, Pbr001842.1, Pbr002047.1, Pbr002282.1, Pbr002287.1, Pbr002332.1, Pbr002333.1, Pbr002375.1, Pbr002667.1, Pbr002676.1, Pbr002677.1, Pbr002811.1, Pbr002852.1, Pbr002885.1, Pbr003046.1, Pbr003103.1, Pbr003197.1, Pbr003248.1, Pbr003324.1, Pbr003337.1, Pbr003674.1, Pbr003690.1, Pbr003929.1, Pbr004130.1,
Pbr004227.1, Pbr004395.1, Pbr004445.1, Pbr004467.1, Pbr004790.1, Pbr004984.1, Pbr005109.1, Pbr005205.2, Pbr005209.1, Pbr005306.1, Pbr005484.1, Pbr005485.1, Pbr005539.1, Pbr005574.1, Pbr005797.1, Pbr005932.1, Pbr006056.1, Pbr006146.1, Pbr006226.1, Pbr006738.1, Pbr006899.1, Pbr007063.1, Pbr007129.1, Pbr007131.1, Pbr007170.1,
Pbr007195.1, Pbr007318.1, Pbr007777.1, Pbr008185.1, Pbr008256.1, Pbr008280.1, Pbr008293.1, Pbr008484.1, Pbr008522.1, Pbr008534.1, Pbr008538.1, Pbr008627.1, Pbr008672.1, Pbr008685.1, Pbr008710.1, Pbr008713.1, Pbr008802.1, Pbr008894.1, Pbr008910.2, Pbr009190.1, Pbr009212.1, Pbr009267.1, Pbr009268.1, Pbr009370.1, Pbr009452.1,
Pbr009479.1, Pbr009653.1, Pbr009657.1, Pbr009867.2, Pbr010061.1, Pbr010305.1, Pbr010617.1, Pbr010628.1, Pbr010686.1, Pbr010956.1, Pbr011000.1, Pbr011145.1, Pbr011347.1, Pbr011468.1, Pbr011561.1, Pbr011563.1, Pbr011589.1, Pbr011667.1, Pbr011697.1, Pbr011804.1, Pbr011838.1, Pbr011876.1, Pbr011881.1, Pbr012139.1, Pbr012223.1,
Pbr012247.1, Pbr012265.1, Pbr012343.1, Pbr012421.1, Pbr012460.1, Pbr012494.1, Pbr012507.1, Pbr012526.1, Pbr012603.1, Pbr012729.1, Pbr012735.1, Pbr012777.1, Pbr012832.1, Pbr012945.1, Pbr012951.1, Pbr013124.1, Pbr013255.1, Pbr013366.1, Pbr013442.1, Pbr013484.1, Pbr013654.1, Pbr013679.1, Pbr013713.1, Pbr013721.1, Pbr013756.1,
Pbr013949.1, Pbr014060.1, Pbr014157.1, Pbr014179.1, Pbr014222.1, Pbr014250.1, Pbr014266.1, Pbr014378.1, Pbr014411.1, Pbr014483.1, Pbr014500.1, Pbr014545.1, Pbr014615.1, Pbr014696.1, Pbr015010.1, Pbr015068.1, Pbr015098.1, Pbr015112.1, Pbr015175.2, Pbr015293.1, Pbr015499.1, Pbr015526.2, Pbr015556.1, Pbr015569.1, Pbr015576.1,
Pbr015626.1, Pbr015740.1, Pbr015749.1, Pbr015819.1, Pbr015902.1, Pbr015914.1, Pbr015917.1, Pbr015921.1, Pbr015959.1, Pbr016169.1, Pbr016404.1, Pbr016523.2, Pbr016597.1, Pbr016624.1, Pbr016908.1, Pbr016999.1, Pbr017144.1, Pbr017169.1, Pbr017351.1, Pbr017373.1, Pbr017389.1, Pbr017393.1, Pbr017586.1, Pbr017682.1, Pbr017700.1,
Pbr017824.1, Pbr017901.1, Pbr018032.1, Pbr018169.1, Pbr018190.1, Pbr018358.1, Pbr018495.1, Pbr018679.1, Pbr018816.1, Pbr018938.1, Pbr019082.1, Pbr019111.1, Pbr019176.1, Pbr019182.1, Pbr019305.1, Pbr019333.1, Pbr019542.1, Pbr019573.3, Pbr019793.1, Pbr019825.1, Pbr020007.1, Pbr020034.1, Pbr020121.1, Pbr020144.1, Pbr020215.1,
Pbr020229.1, Pbr020255.1, Pbr020304.1, Pbr020603.1, Pbr020655.1, Pbr020769.1, Pbr020773.1, Pbr020847.1, Pbr020925.1, Pbr021033.1, Pbr021051.1, Pbr021315.1, Pbr021488.1, Pbr021646.1, Pbr021707.1, Pbr021855.1, Pbr021889.1, Pbr021897.1, Pbr021915.1, Pbr021922.1, Pbr022077.1, Pbr022202.1, Pbr022219.1, Pbr022229.1, Pbr022355.2,
Pbr022473.1, Pbr022685.1, Pbr022708.1, Pbr022742.1, Pbr022843.1, Pbr023004.1, Pbr023048.1, Pbr023055.1, Pbr023080.1, Pbr023138.1, Pbr023348.1, Pbr023368.1, Pbr023428.1, Pbr023452.1, Pbr023712.1, Pbr023806.2, Pbr024063.1, Pbr024317.1, Pbr024318.1, Pbr024321.1, Pbr024390.1, Pbr024455.1, Pbr024458.1, Pbr024482.1, Pbr024506.1,
Pbr024523.1, Pbr024563.1, Pbr024580.2, Pbr024784.1, Pbr024917.1, Pbr025041.1, Pbr025141.1, Pbr025179.1, Pbr025295.1, Pbr025685.1, Pbr025779.1, Pbr025984.1, Pbr026101.1, Pbr026256.1, Pbr026435.1, Pbr026453.1, Pbr026496.1, Pbr026527.1, Pbr026571.1, Pbr026719.1, Pbr026898.1, Pbr026931.1, Pbr026982.1, Pbr027111.1, Pbr027336.1,
Pbr027391.1, Pbr027393.1, Pbr027695.1, Pbr027700.1, Pbr027738.1, Pbr027894.1, Pbr027895.1, Pbr027923.1, Pbr027977.1, Pbr027988.1, Pbr028238.1, Pbr028283.1, Pbr028483.1, Pbr028528.1, Pbr028565.1, Pbr028575.2, Pbr028584.1, Pbr028588.1, Pbr028795.1, Pbr028934.1, Pbr028967.1, Pbr028994.1, Pbr029154.1, Pbr029178.1, Pbr029246.1,
Pbr029372.1, Pbr029402.1, Pbr029409.1, Pbr029625.1, Pbr029633.1, Pbr029661.1, Pbr029832.1, Pbr029946.1, Pbr030128.1, Pbr030152.2, Pbr030206.1, Pbr030210.1, Pbr030393.1, Pbr030424.1, Pbr030501.1, Pbr030595.1, Pbr030776.1, Pbr030852.1, Pbr030962.1, Pbr031476.1, Pbr031670.1, Pbr031750.1, Pbr031856.1, Pbr031885.1, Pbr031890.4,
Pbr032008.1, Pbr032046.1, Pbr032075.1, Pbr032413.2, Pbr032432.1, Pbr032514.1, Pbr032575.1, Pbr032816.1, Pbr032939.1, Pbr032963.1, Pbr033113.1, Pbr033123.2, Pbr033143.1, Pbr033147.1, Pbr033233.1, Pbr033294.1, Pbr033335.1, Pbr033541.1, Pbr033729.1, Pbr033827.1, Pbr033901.1, Pbr033925.1, Pbr034005.1, Pbr034006.1, Pbr034049.1,
Pbr034068.1, Pbr034264.1, Pbr034314.1, Pbr034425.1, Pbr034733.1, Pbr034752.1, Pbr034753.1, Pbr034789.1, Pbr034826.1, Pbr034871.1, Pbr034912.1, Pbr034943.1, Pbr035093.1, Pbr035094.1, Pbr035129.1, Pbr035153.1, Pbr035238.1, Pbr035325.1, Pbr035477.1, Pbr035591.1, Pbr035592.1, Pbr035773.1, Pbr035922.1, Pbr036052.1, Pbr036113.1,
Pbr036144.1, Pbr036194.1, Pbr036272.1, Pbr036344.1, Pbr036357.1, Pbr036370.1, Pbr036386.1, Pbr036789.1, Pbr036861.1, Pbr036880.1, Pbr036902.1, Pbr036931.1, Pbr036947.1, Pbr037018.1, Pbr037085.1, Pbr037124.1, Pbr037145.1, Pbr037172.1, Pbr037192.1, Pbr037254.1, Pbr037480.1, Pbr037483.1, Pbr037651.1, Pbr037733.1, Pbr037744.1,
Pbr037762.1, Pbr037772.1, Pbr037869.1, Pbr037886.1, Pbr037898.1, Pbr037977.1, Pbr037986.1, Pbr038059.1, Pbr038353.1, Pbr038356.1, Pbr038363.1, Pbr038374.1, Pbr038418.1, Pbr038510.1, Pbr038719.1, Pbr038981.1, Pbr039010.1, Pbr039098.1, Pbr039099.1, Pbr039319.2, Pbr039347.1, Pbr039595.3, Pbr039672.1, Pbr039674.1, Pbr039766.1,
Pbr039787.1, Pbr039852.1, Pbr040011.1, Pbr040012.1, Pbr040224.1, Pbr040255.1, Pbr040337.1, Pbr040457.1, Pbr040601.1, Pbr040679.1, Pbr040956.1, Pbr041127.1, Pbr041191.1, Pbr041275.2, Pbr041371.1, Pbr041397.1, Pbr041419.1, Pbr041437.1, Pbr041606.1, Pbr041663.1, Pbr041695.1, Pbr041714.1, Pbr041728.1, Pbr041739.1, Pbr041743.1,
Pbr041857.1, Pbr041918.1, Pbr041946.1, Pbr041963.1, Pbr042022.1, Pbr042231.1, Pbr042325.1, Pbr042476.2, Pbr042490.1, Pbr042682.1, Pbr042735.1, Pbr042783.1, Pbr042883.1, Pbr042902.1, Pbr042915.1, Pbr042920.1
